Sucrose metabolism in Halobacillus mangrovi

Class: Glycan biosynthesis. Proteins placed by automatic annotation (unreviewed entries).

Other members. Genes: HM131_03500 (A0A1W5ZRL7)
